RNA biosynthesis > RNA polymerase I-dependent transcription > TFIf basal transcription factor heterodimer > small subunit NRPA14
Manihot esculenta, MapMan bin assignment (MapMan store resource 540)

Identifier: 15.2.5.1
Parent bin: RNA biosynthesis > RNA polymerase I-dependent transcription > TFIf basal transcription factor heterodimer

Genes assigned to this bin (1):
- LOC110620249 (mediator-associated protein 2)
